Tmem128
Organism: Rattus norvegicus (translated from human by orthology)
Evidence: text mining, prediction, high-throughput screens or automatic expansion of pathway diagrams; not curated as such by hand
Identifier: F7F918

Text-mined or predicted regulation:
Transcription factors without a cited paper, each regulates transcription of Tmem128: A0A8I5ZMQ8, Ets1, Foxa1, Mitf [PAZAR, DoRothEA confidence D]